Galactose metabolism - Salinispora tropica
KEGG pathway stp00052
Organism: Salinispora tropica (Prokaryotes > Bacteria > Actinomycetota > Salinispora)
Genes are placed on KEGG's reference pathway by orthology. The organism may not use every step.
Class: Metabolism > Carbohydrate metabolism

UDP-Galf biosynthesis, UDP-Glc => UDP-Galf (module M01004, complete in this genome):
1. UDP-glucose <=> UDP-alpha-D-galactose (R00291, EC 5.1.3.2). Catalysed by UDP-glucose 4-epimerase: Strop_0345, Strop_0795.
2. UDP-alpha-D-galactose <=> UDP-alpha-D-galactofuranose (R00505, EC 5.4.99.9). Catalysed by UDP-galactopyranose mutase: Strop_1637.

Further reactions:
  D-Galactose <=> alpha-D-Galactose (R10619, EC 5.1.3.3). Catalysed by aldose 1-epimerase: Strop_0426.
  D-Tagatose 6-phosphate <=> D-Tagatose 1,6-bisphosphate. D-Tagatose 6-phosphate + ATP <=> D-Tagatose 1,6-bisphosphate + ADP (R03236, EC 2.7.1.11). Catalysed by ATP-dependent phosphofructokinase / diphosphate-dependent phosphofructokinase: Strop_3267.
  alpha-D-Glucose <=> alpha-D-Glucose 6-phosphate. ATP + alpha-D-Glucose <=> ADP + alpha-D-Glucose 6-phosphate (R01786, EC 2.7.1.2). Catalysed by glucokinase: Strop_0246, Strop_1268, Strop_3274, Strop_4333.
  Sucrose => D-Glucose + D-Fructose. Sucrose + H2O <=> D-Fructose + D-Glucose (R00801, EC 3.2.1.20). Catalysed by alpha-glucosidase: Strop_0801.
  D-Glucose 1-phosphate <=> UDP-glucose. UTP + D-Glucose 1-phosphate <=> Diphosphate + UDP-glucose (R00289, EC 2.7.7.9). Catalysed by UTP--glucose-1-phosphate uridylyltransferase: Strop_0745.
  D-Glucose 1-phosphate <=> alpha-D-Glucose 6-phosphate (R00959, EC 5.4.2.2). Catalysed by phosphoglucomutase: Strop_1701.

Modules complete in this genome:
  UDP-Galf biosynthesis, UDP-Glc => UDP-Galf (M01004)
